EMBL GEMs bacterium A37T11: Folate Metabolism
Organism: bacterium A37T11
10 reactions and 9 genes.
The model file names no subsystems; reactions are grouped by the subsystem or pathway that their identifiers have in BiGG, VMH, KEGG or MetaCyc, so a group may be only a fragment of its pathway.

1. Dihydrofolate reductase
   7,8-Dihydrofolate + NADP+ <=> NADPH + Folate  (cytosol)
   Genes: WP_092389047.1

2. Glycolaldehyde dehydrogenase, EC 1.2.1.21
   Glycolaldehyde + H2O + NAD+ => Glycolate + 2 H+ + NADH  (cytosol)
   Genes: WP_092391529.1

3. 2-amino-4-hydroxy-6-hydroxymethyldihydropteridine diphosphokinase
   ATP + 2 Amino 4 hydroxy 6 hydroxymethyl 7 8 dihydropteridine => AMP + H+ + 2 Amino 4 hydroxy 6 hydroxymethyl 7 8 dihydropteridine diphosphate  (cytosol)
   Genes: WP_092391754.1

4. Dihydropteroate synthase, EC 2.5.1.15
   4-Aminobenzoate + 2 Amino 4 hydroxy 6 hydroxymethyl 7 8 dihydropteridine diphosphate => Dihydropteroate + Diphosphate  (cytosol)
   Genes: WP_092393912.1

5. Methylenetetrahydrofolate dehydrogenase (NADP), EC 1.5.1.5
   5,10-Methylenetetrahydrofolate + NADP+ <=> 5,10-Methenyltetrahydrofolate + NADPH  (cytosol)
   Genes: WP_092392132.1

6. Methenyltetrahydrofolate cyclohydrolase, EC 3.5.4.9
   H2O + 5,10-Methenyltetrahydrofolate <=> 10-Formyltetrahydrofolate + H+  (cytosol)
   Genes: WP_092392132.1

7. Formyltetrahydrofolate deformylase, EC 3.5.1.10
   10-Formyltetrahydrofolate + H2O => Formate + H+ + 5,6,7,8-Tetrahydrofolate  (cytosol)
   Genes: WP_092391319.1

8. Tetrahydrofolate aminomethyltransferase, EC 2.1.2.10
   H2O + 5,10-Methenyltetrahydrofolate => 5-Formyltetrahydrofolate + H+  (cytosol)
   Genes: WP_092390928.1

9. Aminomethyltransferase, EC 2.1.2.10
   5-Formyltetrahydrofolate + H+ => H2O + 5,10-Methenyltetrahydrofolate  (cytosol)
   Genes: WP_092390835.1

10. 5 10 methylenetetrahydrofolatereductase  NADPH, EC 1.5.1.20
   2 H+ + 5,10-Methylenetetrahydrofolate + NADPH => 5-Methyltetrahydrofolate + NADP+  (cytosol)
   Genes: WP_092390662.1

Genes: WP_092389047.1, WP_092393912.1, WP_092390835.1, WP_092391319.1, WP_092391529.1, WP_092391754.1, WP_092392132.1, WP_092390662.1, WP_092390928.1